Pathway: Alanine, aspartate and glutamate metabolism - Peribacillus muralis
KEGG pathway bmur00250
Organism: Peribacillus muralis (Prokaryotes > Bacteria > Bacilli > Peribacillus)
The steps and any description are KEGG's general ones. This genome's genes are matched to them by orthology.
Class: Metabolism > Amino acid metabolism

Reactions:
* Succinate semialdehyde => Succinate. Succinate semialdehyde + NAD+ + H2O <=> Succinate + NADH + H+ (R00713, EC 1.2.1.16). Catalysed by succinate-semialdehyde dehydrogenase / glutarate-semialdehyde dehydrogenase: gabD (ABE28_002445).
* Succinate semialdehyde => Succinate. Succinate semialdehyde + NADP+ + H2O <=> Succinate + NADPH + H+ (R00714, EC 1.2.1.16, 1.2.1.79). Catalysed by succinate-semialdehyde dehydrogenase / glutarate-semialdehyde dehydrogenase: gabD.
* L-Glutamate <=> Ammonia + 2-Oxoglutarate. L-Glutamate + NAD+ + H2O <=> 2-Oxoglutarate + Ammonia + NADH + H+ (R00243, EC 1.4.1.2). Catalysed by glutamate dehydrogenase: ABE28_013755, ABE28_017980, ABE28_014405.
* L-Glutamate <=> Ammonia + 2-Oxoglutarate. L-Glutamate + NADP+ + H2O <=> 2-Oxoglutarate + Ammonia + NADPH + H+ (R00248, EC 1.4.1.13, 1.4.1.4). Catalysed by glutamate dehydrogenase (NADP+): ABE28_023525; glutamate synthase (NADPH) large chain: ABE28_003700, ABE28_020575; glutamate synthase (NADPH) small chain: ABE28_020570.
* L-Glutamine + 2-Oxoglutarate => L-Glutamate. 2 L-Glutamate + NADP+ <=> L-Glutamine + 2-Oxoglutarate + NADPH + H+ (R00114, EC 1.4.1.13). Catalysed by glutamate synthase (NADPH) large chain: ABE28_003700, ABE28_020575; glutamate synthase (NADPH) small chain: ABE28_020570.
* L-Glutamate => L-Glutamine. ATP + L-Glutamate + Ammonia <=> ADP + Orthophosphate + L-Glutamine (R00253, EC 6.3.1.2). Catalysed by glutamine synthetase: ABE28_008755.
* L-Glutamine => Ammonia + L-Glutamate. L-Glutamine + H2O <=> L-Glutamate + Ammonia (R00256, EC 3.5.1.2, 6.3.5.5). Catalysed by carbamoyl-phosphate synthase large subunit: ABE28_007630, ABE28_006045; carbamoyl-phosphate synthase small subunit: ABE28_007625, ABE28_006040; phosphoribosylformylglycinamidine synthase subunit PurQ / glutaminase: ABE28_001910.
* L-Glutamine => Carbamoyl phosphate. 2 ATP + L-Glutamine + HCO3- + H2O <=> 2 ADP + Orthophosphate + L-Glutamate + Carbamoyl phosphate (R00575, EC 6.3.5.5). Catalysed by carbamoyl-phosphate synthase large subunit: ABE28_007630, ABE28_006045; carbamoyl-phosphate synthase small subunit: ABE28_007625, ABE28_006040.
* 2-Oxoglutaramate => 2-Oxoglutarate. 2-Oxoglutaramate + H2O <=> 2-Oxoglutarate + Ammonia (R00269, EC 3.5.1.3). Catalysed by omega-amidase: ABE28_013155.
* L-Glutamine => D-Glucosamine 6-phosphate. L-Glutamine + D-Fructose 6-phosphate <=> L-Glutamate + D-Glucosamine 6-phosphate (R00768, EC 2.6.1.16). Catalysed by glutamine---fructose-6-phosphate transaminase (isomerizing): ABE28_000900.
* L-Glutamine => 5-Phosphoribosylamine. 5-Phosphoribosylamine + Diphosphate + L-Glutamate <=> L-Glutamine + 5-Phospho-alpha-D-ribose 1-diphosphate + H2O (R01072, EC 2.4.2.14). Catalysed by amidophosphoribosyltransferase: ABE28_001920.
* (S)-1-Pyrroline-5-carboxylate <=> L-Glutamate. (S)-1-Pyrroline-5-carboxylate + NAD+ + 2 H2O <=> L-Glutamate + NADH + H+ (R00707, EC 1.2.1.88). Catalysed by 1-pyrroline-5-carboxylate dehydrogenase: ABE28_017990, ABE28_020995.
* (S)-1-Pyrroline-5-carboxylate <=> L-Glutamate. (S)-1-Pyrroline-5-carboxylate + NADP+ + 2 H2O <=> L-Glutamate + NADPH + H+ (R00708, EC 1.2.1.88). Catalysed by 1-pyrroline-5-carboxylate dehydrogenase: ABE28_017990, ABE28_020995.
* Pyruvate => L-Alanine. L-Alanine + NAD+ + H2O <=> Pyruvate + Ammonia + NADH + H+ (R00396, EC 1.4.1.1). Catalysed by alanine dehydrogenase: ABE28_004790.
* 2-Oxosuccinamate => Oxaloacetate. 2-Oxosuccinamate + H2O <=> Oxaloacetate + Ammonia (R00348, EC 3.5.1.3). Catalysed by omega-amidase: ABE28_013155.
* L-Aspartate <=> Oxaloacetate. L-Aspartate + 2-Oxoglutarate <=> Oxaloacetate + L-Glutamate (R00355, EC 2.6.1.1). Catalysed by aspartate aminotransferase: ABE28_014110.
* L-Aspartate => Oxaloacetate. L-Aspartate + H2O + Oxygen <=> Oxaloacetate + Ammonia + Hydrogen peroxide (R00357, EC 1.4.3.16). Catalysed by L-aspartate oxidase: ABE28_016280.
* L-Asparagine => L-Aspartate. L-Asparagine + H2O <=> L-Aspartate + Ammonia (R00485, EC 3.5.1.1). Catalysed by L-asparaginase: ABE28_014395, ABE28_011835.
* L-Aspartate => Fumarate. L-Aspartate <=> Fumarate + Ammonia (R00490, EC 4.3.1.1). Catalysed by aspartate ammonia-lyase: ABE28_019375.
* L-Aspartate <=> L-Asparagine. ATP + L-Aspartate + L-Glutamine + H2O <=> AMP + Diphosphate + L-Asparagine + L-Glutamate (R00578, EC 6.3.5.4). Catalysed by asparagine synthase (glutamine-hydrolysing): ABE28_008660, ABE28_020470, ABE28_005925.
* L-Aspartate => N6-(1,2-Dicarboxyethyl)-AMP. GTP + IMP + L-Aspartate <=> GDP + Orthophosphate + N6-(1,2-Dicarboxyethyl)-AMP (R01135, EC 6.3.4.4). Catalysed by adenylosuccinate synthase: ABE28_023695.
* N6-(1,2-Dicarboxyethyl)-AMP => Fumarate. N6-(1,2-Dicarboxyethyl)-AMP <=> Fumarate + AMP (R01083, EC 4.3.2.2). Catalysed by adenylosuccinate lyase: ABE28_001895.
* L-Aspartate => N-Carbamoyl-L-aspartate. Carbamoyl phosphate + L-Aspartate <=> Orthophosphate + N-Carbamoyl-L-aspartate (R01397, EC 2.1.3.2). Catalysed by aspartate carbamoyltransferase catalytic subunit: ABE28_007615.
* L-Aspartate => N-(L-Arginino)succinate. ATP + L-Citrulline + L-Aspartate <=> AMP + Diphosphate + N-(L-Arginino)succinate (R01954, EC 6.3.4.5). Catalysed by argininosuccinate synthase: ABE28_017090.
* N-(L-Arginino)succinate => Fumarate. N-(L-Arginino)succinate <=> Fumarate + L-Arginine (R01086, EC 4.3.2.1). Catalysed by argininosuccinate lyase: ABE28_017085, ABE28_002865.
